Reactions with no subsystem in Phocaeicola abscessus CCUG 55929
Subsystem of AGORA2 Phocaeicola abscessus CCUG 55929, a genome-scale metabolic model of Phocaeicola abscessus CCUG 55929, version 2.01. It holds 1 reaction.

1. bio1
   0.0079397 10-Formyltetrahydrofolate + 0.0079397 2-Demethylmenaquinone 8 + 0.0079397 5-Methyltetrahydrofolate + 0.0079397 acyl carrier protein + 0.0018061 Peptidoglycan polymer (n subunits) + 0.0079397 Adenosylcobalamin + 0.26756 L-alanine + 0.0079397 S-Adenosyl-L-methionine + 0.1934 L-arginine + 0.14833 L-asparagine + 0.14833 L-aspartate + 41.2914 ATP + 0.0079397 calcium(2+) + 0.0079397 Chloride + 0.0085871 cardiolipin (tetraoctadecanoyl, n-C18:0) + 0.0085871 cardiolipin (14-methyl-hexadecanoyl, anteiso-C17) + 0.0085871 cardiolipin (15-methyl-hexadecanoyl, iso-C17) + 0.0079397 CoA + 0.0079397 Co2+ + 0.025039 core oligosaccharide lipid A + 0.026124 CTP + 0.0079397 Cu2+ + 0.056954 L-cysteine + 0.014136 dATP + 0.012738 dCTP + 0.012738 dGTP + DNA replication + 0.02504 dTDP-L-rhamnose + 0.014136 dTTP + 0.0079397 FAD + 0.0079397 Fe2+ + 0.0079397 Fe3+ + 0.261 L-glutamine + 0.261 L-glutamate + 0.40933 Glycine + 0.0079397 Reduced glutathione + 0.042403 GTP + 41.257 H+ + 0.081948 L-histidine + 0.27043 L-isoleucine + 0.0079397 potassium + 0.02504 KDO(2)-lipid IV(A) with laurate + 0.34746 L-leucine + 0.3237 L-lysine + 0.1135 L-methionine + 0.0079397 magnesium + 0.0079397 Mn2+ + 0.0079397 Menaquinone 8 + 0.0079397 NAD+ + 0.0079397 NADP+ + 0.0085871 phosphatidylethanolamine (dioctadecanoyl, n-C18:0) + 0.0085871 Phosphatidylethanolamine (14-methyl-hexadecanoyl, anteiso-C17) + 0.0085871 Phosphatidylethanolamine (15-methyl-hexadecanoyl, iso-C17) + 0.0085871 Phosphatidylglycerol (dioctadecanoyl, n-C18:0) + 0.0085871 Phosphatidylglycerol (14-methyl-hexadecanoyl, anteiso-C17) + 0.0085871 Phosphatidylglycerol (15-methyl-hexadecanoyl, iso-C17) + 0.17619 L-phenylalanine + 0.0079397 Protoheme + 0.16103 L-proline + Protein biosynthesis + 0.0079397 Putrescine + 0.0079397 Pyridoxal 5-phosphate + 0.0079397 Ubiquinone-8 + 0.0079397 Riboflavin + RNA transcription + 0.21675 L-serine + 0.0079397 Siroheme + 0.0079397 sulfate + 0.0079397 Spermidine + 0.0079397 5,6,7,8-Tetrahydrofolate + 0.0079397 Thiamine diphosphate + 0.18684 L-threonine + 0.054496 L-tryptophan + 0.11104 L-tyrosine + 0.0018061 Undecaprenyl diphosphate + 0.028225 UTP + 0.30772 L-valine + 0.0079397 Zinc → 0.0072242 Peptidoglycan polymer (n-1 subunits) + 41.257 ADP + 0.0079397 apoprotein + Produced biomass + 0.0079397 Cobinamide + 0.0079397 5,6-Dimethylbenzimidazole + 45.354 H2O + 41.2491 phosphate + 0.18489 Diphosphate  (cytoplasm)